A KEGG organism pathway
Organism: Arvicola amphibius (Eurasian water vole) (Eukaryotes > Animals > Mammals > Rodents)
The steps and any description are KEGG's general ones. This genome's genes are matched to them by orthology.

## Interactions and regulation (reference wiring, genes placed by orthology)
  Lama1/Lama2 binds Dag1.
  Dag1 binds Dag1.
  Dag1 binds Dmd.
  Dmd binds Actg1/Actb.
  Itgb1 group (Itgb1, Itgb3, Itgb4, Itgb5, Itgb6, Itgb7, Itgb8) binds Actg1/Actb.
  Sspn binds the complex of Sgcd + Sgcg/Sgcz + Sgcb + Sgca/Sgce.
  Dtna binds the complex of Snta1/Sntb2/Sntb1 + Nos1 + Dmd.
  Cav3 binds Nos1.
  Tnnc1 binds Tnni3 and Tnnt2.
  Tnnt2 binds Tnni3 and Tpm1 group (Tpm1, Tpm2, Tpm3, Tpm4, 119818498 [TPM2]).
  Tnni3 binds Actc1.
  Actc1 binds Tpm1 group and 119799777 [MYH6_7].
  119799777 [MYH6_7] binds Myl3 and Myl2.
  Mybpc3 binds 119799777 [MYH6_7].

## Genes
  119812098: angiotensin-converting enzyme [K01283; EC 3.4.15.1]
  119812858: angiotensin-converting enzyme-like protein Ace3 [K01283; EC 3.4.15.1]
  Tnf (119822506): tumor necrosis factor [K03156]
  Cacna1c (119806908): voltage-dependent L-type calcium channel subunit alpha-1C isoform X1 [K04850]
  Cacna1d (119828004): voltage-dependent L-type calcium channel subunit alpha-1D isoform X1 [K04851]
  Cacna1f (119804579): voltage-dependent L-type calcium channel subunit alpha-1F [K04853]
  Cacna1s (119827234): voltage-dependent L-type calcium channel subunit alpha-1S isoform X1 [K04857]
  Cacna2d1 (119803844): voltage-dependent calcium channel subunit alpha-2/delta-1 isoform X1 [K04858]
  Cacna2d2 (119809135): voltage-dependent calcium channel subunit alpha-2/delta-2 isoform X1 [K04859]
  Cacna2d3 (119828041): LOW QUALITY PROTEIN: voltage-dependent calcium channel subunit alpha-2/delta-3 [K04860]
  Cacna2d4 (119807657): voltage-dependent calcium channel subunit alpha-2/delta-4 isoform X1 [K04861]
  Cacnb1 (119811413): voltage-dependent L-type calcium channel subunit beta-1 [K04862]
  Cacnb2 (119816251): voltage-dependent L-type calcium channel subunit beta-2 isoform X1 [K04863]
  Cacnb3 (119822706): voltage-dependent L-type calcium channel subunit beta-3 [K04864]
  Cacnb4 (119818715): voltage-dependent L-type calcium channel subunit beta-4 [K04865]
  Cacng1 (119811062): voltage-dependent calcium channel gamma-1 subunit [K04866]
  Cacng2 (119823550): voltage-dependent calcium channel gamma-2 subunit isoform X1 [K04867]
  Cacng3 (119801197): voltage-dependent calcium channel gamma-3 subunit [K04868]
  Cacng4 (119813331): voltage-dependent calcium channel gamma-4 subunit [K04869]
  Cacng5 (119813480): voltage-dependent calcium channel gamma-5 subunit [K04870]
  Cacng6 (119822029): voltage-dependent calcium channel gamma-6 subunit isoform X1 [K04871]
  Cacng7 (119821623): voltage-dependent calcium channel gamma-7 subunit [K04872]
  Cacng8 (119821396): voltage-dependent calcium channel gamma-8 subunit [K04873]
  Ryr2 (119817089): ryanodine receptor 2 [K04962]
  Il6 (119808459): interleukin-6 [K05405]
  Igf1 (119803277): insulin-like growth factor I isoform X1 [K05459]
  Lama1 (119803917): laminin subunit alpha-1 [K05637]
  Lama2 (119820891): laminin subunit alpha-2 isoform X1 [K05637]
  Actg1 (119811081): actin, cytoplasmic 2 [K05692]
  Actb (119825660): actin, cytoplasmic 1 [K05692]
  Itgb1 (119802025): integrin beta-1 [K05719]
  Slc8a1 (119808074): sodium/calcium exchanger 1 isoform X1 [K05849]
  Slc8a3 (119818947): sodium/calcium exchanger 3 isoform X1 [K05849]
  Slc8a2 (119820931): sodium/calcium exchanger 2 isoform X1 [K05849]
  Atp2a3 (119813074): sarcoplasmic/endoplasmic reticulum calcium ATPase 3 isoform X1 [K05853; EC 7.2.2.10]
  Atp2a2 (119824551): sarcoplasmic/endoplasmic reticulum calcium ATPase 2 [K05853; EC 7.2.2.10]
  Atp2a1 (119826284): sarcoplasmic/endoplasmic reticulum calcium ATPase 1 isoform X1 [K05853; EC 7.2.2.10]
  Tnnc1 (119827956): troponin C, slow skeletal and cardiac muscles isoform X1 [K05865]
  Dag1 (119810230): dystroglycan 1 [K06265]
  Itga2b (119812773): integrin alpha-IIb [K06476]
  Itga1 (119808745): integrin alpha-1 [K06480]
  Itga2 (119809195): integrin alpha-2 [K06481]
  Itga3 (119812125): integrin alpha-3 [K06482]
  Itga4 (119819439): integrin alpha-4 [K06483]
  Itga5 (119822836): integrin alpha-5 isoform X1 [K06484]
  Itga6 (119819436): integrin alpha-6 isoform X1 [K06485]
  Itgav (119818595): integrin alpha-V isoform X1 [K06487]
  Itgb3 (119813347): integrin beta-3 [K06493]
  Itgb4 (119811868): integrin beta-4 isoform X1 [K06525]
  Itga7 (119803481): integrin alpha-7 isoform X1 [K06583]
  Itga8 (119816642): integrin alpha-8 [K06584]
  Itga9 (119810059): LOW QUALITY PROTEIN: integrin alpha-9 [K06585]
  Itga10 (119800727): integrin alpha-10 isoform X1 [K06586]
  Itga11 (119809398): LOW QUALITY PROTEIN: integrin alpha-11 [K06587]
  Itgb5 (119824871): integrin beta-5 isoform X1 [K06588]
  Itgb6 (119819234): integrin beta-6 isoform X1 [K06589]
  Itgb7 (119823057): integrin beta-7 [K06590]
  Itgb8 (119819639): integrin beta-8 [K06591]
  Prkaa1 (119810200): 5'-AMP-activated protein kinase catalytic subunit alpha-1 isoform X1 [K07198; EC 2.7.11.31]
  Prkaa2 (119816370): 5'-AMP-activated protein kinase catalytic subunit alpha-2 isoform X1 [K07198; EC 2.7.11.31]
  Prkab2 (119801352): 5'-AMP-activated protein kinase subunit beta-2 isoform X1 [K07199]
  Prkab1 (119825157): 5'-AMP-activated protein kinase subunit beta-1 [K07199]
  Prkag2 (119806497): 5'-AMP-activated protein kinase subunit gamma-2 isoform X1 [K07200]
  Prkag3 (119820999): 5'-AMP-activated protein kinase subunit gamma-3 [K07200]
  Prkag1 (119822790): 5'-AMP-activated protein kinase subunit gamma-1 isoform X1 [K07200]
  Des (119820605): desmin [K07610]
  Tpm3 (119800649): tropomyosin alpha-3 chain isoform X1 [K09290]
  Agt (119801880): angiotensinogen isoform X1 [K09821]
  Myl2 (119825182): myosin regulatory light chain 2, ventricular/cardiac muscle isoform isoform X1 [K10351]
  Dmd (119804654): dystrophin [K10366]
  Tpm1 (119808834): tropomyosin 1 [K10373]
  119818498: tropomyosin 2 [K10374]
  Tpm2 (119826281): tropomyosin 2 [K10374]
  Tpm4 (119811831): tropomyosin 4 [K10375]
  Tnni3 (119821433): troponin I, cardiac muscle [K12044]
  Tnnt2 (119827150): troponin T, cardiac muscle [K12045]
  Actc1 (119815907): actin, alpha cardiac muscle [K12314]
  Sgcd (119812760): delta-sarcoglycan [K12563]
  Sgcg (119800360): gamma-sarcoglycan [K12564]
  Sgca (119813395): alpha-sarcoglycan [K12565]
  Sgcb (119804685): beta-sarcoglycan [K12566]
  Ttn (119818668): titin [K12567; EC 2.7.11.1]
  Mybpc3 (119815274): myosin-binding protein C, cardiac-type [K12568]
  Emd (119804925): emerin [K12569]
  Lmna (119801375): lamin [K12641]
  Myl3 (119810352): myosin light chain 3 [K12749]
  Cav3 (119808233): caveolin-3 [K12959]
  Nos1 (119824418): LOW QUALITY PROTEIN: nitric oxide synthase, brain [K13240; EC 1.14.13.39]
  Tgfb1 (119821456): transforming growth factor beta-1 proprotein isoform X1 [K13375]
  Tgfb2 (119827432): transforming growth factor beta-2 proprotein isoform X1 [K13376]
  Tgfb3 (119819138): transforming growth factor beta-3 proprotein [K13377]
  Edn1 (119816881): endothelin-1 [K16366]
  119799777: myosin-7 [K17751]
  Sspn (119807823): sarcospan [K22194]
  Snta1 (119814708): alpha-syntrophin [K24063]
  Sntb2 (119802290): beta-syntrophin [K24064]
  Sntb1 (119822212): beta-syntrophin [K24064]
  Dtna (119814199): dystrobrevin alpha [K26998]
  Sgce (119807532): epsilon-sarcoglycan [K27061]
  Sgcz (119812545): zeta-sarcoglycan [K27062]

The pathway described above: Hypertrophic cardiomyopathy - Arvicola amphibius (Eurasian water vole)
KEGG pathway aamp05410
Class: Human Diseases > Cardiovascular disease

Hypertrophic cardiomyopathy (HCM) is a primary myocardial disorder with an autosomal dominant pattern of inheritance that is characterized by hypertrophy of the left ventricles with histological features of myocyte hypertrophy, myfibrillar disarray, and interstitial fibrosis. HCM is one of the most common inherited cardiac disorders, with a prevalence in young adults of 1 in 500. Hundreds of mutations in the genes that encode protein constituents of the sarcomere have been identified in HCM. These mutations increase the Ca2+ sensitivity of cardiac myofilaments. Increased myofilament Ca2+ sensitivity is expected to increase the ATP utilization by actomyosin at submaximal Ca2+ concentrations, which might cause an imbalance in energy supply and demand in the heart under severe stress. The inefficient use of ATP suggests that an inability to maintain normal ATP levels could be the central abnormality. This theory might be supported by the discovery of the role of a mutant PRKAG2 gene in HCM, which in active form acts as a central sensing mechanism protecting cells from depletion of ATP supplies. The increase in the myfilament Ca2+ sensitivity well account for the diastolic dysfunction of model animals as well as human patients of HCM. It has been widely proposed that left ventricular hypertrophy is not a primary manifestation but develops as compensatory response to sarcomere dysfunction.
